Coenzyme A biosynthesis in Fermentimonas caenicola

Class: Cofactor biosynthesis. Proteins placed by automatic annotation (unreviewed entries).

Sub-pathway: CoA from (R)-pantothenate
Step 1 of 5: pantothenate kinase (EC 2.7.1.33). Genes: coaA (ING2E5B_1649, A0A098C1V4)
  (R)-pantothenate + ATP = (R)-4'-phosphopantothenate + ADP + H(+) [RHEA:16373]
Step 3 of 5: phosphopantothenoylcysteine decarboxylase (EC 4.1.1.36); phosphopantothenate--cysteine ligase (CTP) (EC 6.3.2.5). Genes: coaBC (ING2E5B_0798, A0A098BY25)
  N-[(R)-4-phosphopantothenoyl]-L-cysteine + H(+) = (R)-4'-phosphopantetheine + CO2 [RHEA:16793]
  (R)-4'-phosphopantothenate + L-cysteine + CTP = N-[(R)-4-phosphopantothenoyl]-L-cysteine + CMP + diphosphate + H(+) [RHEA:19397]
Step 4 of 5: pantetheine-phosphate adenylyltransferase (EC 2.7.7.3). Genes: coaD (ING2E5B_2167, A0A098C1V7)
  (R)-4'-phosphopantetheine + ATP + H(+) = 3'-dephospho-CoA + diphosphate [RHEA:19801]
Step 5 of 5: dephospho-CoA kinase (EC 2.7.1.24). Genes: coaE (ING2E5B_2016, A0A098C1F7)
  3'-dephospho-CoA + ATP = ADP + CoA + H(+) [RHEA:18245]
